L-citrulline biosynthesis

Organism: Chromochloris zofingiensis
Source: CzofingiensisCyc enzyme list, placed on PMN pathways by enzyme name (computationally predicted pathway/genome database)

Identifier: CITRULBIO-PWY
Pathway class: L-citrulline Biosynthesis
Linked pathways: L-proline -> L-proline biosynthesis I; L-glutamine -> L-glutamine biosynthesis I
Evidence in the reference record: computational

Summary (from the reference record of this pathway):
General Information: L-citrulline is a non-standard amino acid that is not normally incorporated into proteins during protein synthesis. The name citrulline was coined in 1930 from Citrullus lanatus var lanatus, the Latin name of the watermelon, from which it was first isolated. Citrulline might be an import metabolite involved in the shuttling of nitrogen between the mitochondrion and chloroplast. The existence of an ornithine-citrulline shuttle has been speculated. This shuttle would allow the safe transport of the toxic metabolite ammonia in the form of amino acids. The ornithine-citrulline shuttle also provides a means for the transport of carbon dioxide from mitochondria to plastids [PMID 16143558]. L-ornithine is an important precursor in the biosynthesis of polyamines. Note on the pathway's relevance in Arabidopsis: To the best of our knowledge, the pathway presented here has not been confirmed although all the steps of which it is composed have enzymes associated to them (experimentally demonstrated or not). For this reason, we have kept this pathway in the database until further evidence proves or disprove its existence. In plants, the conversion of L-glutamate to L-glutamate-5-semialdehyde is catalyzed by a bifunctional enzyme, δ1-pyrroline-5-carboxylate synthetase, that has both γ-glutamyl kinase and γ-glutamyl phosphate reductase activities [PMID 9223347].

Reactions in order:
1. L-glutamine + H2O => L-glutamate + ammonia + H+ (EC 3.5.1.38, 3.5.1.2; GLUTAMIN-RXN)
   enzyme: glutaminase, encoded by Cz11g08100, Cz04g12190, UNPLg00320, Cz08g04180, Cz07g25230, Cz01g22050, Cz09g15100, Cz07g25240, Cz14g10040, Cz19g03010, Cz01g23220, Cz13g06270, Cz14g20250, Cz10g25220, Cz01g12050, Cz06g16090, Cz06g17080, Cz06g21290
2. L-glutamate + ATP => γ-L-glutamyl 5-phosphate + ADP (EC 2.7.2.11; GLUTKIN-RXN)
   enzyme: glutamate 5-kinase, encoded by Cz03g37150, Cz04g39260, Cz03g37160
3. γ-L-glutamyl 5-phosphate + NADPH + H+ => L-glutamate 5-semialdehyde + phosphate + NADP+ (EC 1.2.1.41; GLUTSEMIALDEHYDROG-RXN)
   enzyme: glutamate-5-semialdehyde dehydrogenase, encoded by Cz04g39260
4. an electron-transfer quinone + L-proline [in] => an electron-transfer quinol + H+ [in] + (S)-1-pyrroline-5-carboxylate [in] (EC 1.5.5.2; RXN-14903; location: inner membrane (sensu Gram-negative Bacteria))
   enzyme: proline dehydrogenase, encoded by Cz05g12130
5. H+ + H2O + (S)-1-pyrroline-5-carboxylate <=> L-glutamate 5-semialdehyde (SPONTPRO-RXN; spontaneous)
6. L-glutamate + L-glutamate 5-semialdehyde => L-ornithine + 2-oxoglutarate (EC 2.6.1.13; ORNITHINE-GLU-AMINOTRANSFERASE-RXN)
   enzyme: ornithine aminotransferase, encoded by Cz02g18080
   follows step 3
7. H2O + L-arginine => urea + L-ornithine (EC 3.5.3.1; ARGINASE-RXN)
   no enzyme is linked to this step in the database
8. L-ornithine + carbamoyl phosphate <=> H+ + L-citrulline + phosphate (EC 2.1.3.3; ORNCARBAMTRANSFER-RXN)
   enzyme: ornithine carbamoyltransferase, encoded by Cz07g25030, Cz10g20020
   follows step 6

Genes (25): Cz11g08100, Cz04g12190, UNPLg00320, Cz08g04180, Cz07g25230, Cz01g22050, Cz09g15100, Cz07g25240, Cz14g10040, Cz19g03010, Cz01g23220, Cz13g06270, Cz14g20250, Cz10g25220, Cz01g12050, Cz06g16090, Cz06g17080, Cz06g21290, Cz03g37150, Cz04g39260, Cz03g37160, Cz05g12130, Cz02g18080, Cz07g25030, Cz10g20020
